# Folate biosynthesis - Varroa destructor (honeybee mite)
KEGG pathway vde00790
Organism: Varroa destructor (honeybee mite) (Eukaryotes > Animals > other Arthropods > Chelicerates)
Derived from the reference map by orthology, which does not show that the pathway is active here.
Class: Metabolism > Metabolism of cofactors and vitamins

Molybdenum cofactor biosynthesis, GTP => molybdenum cofactor (module M00880, complete in this genome)
1) GTP => (8S)-3',8-Cyclo-7,8-dihydroguanosine 5'-triphosphate. GTP + S-Adenosyl-L-methionine + Reduced acceptor <=> (8S)-3',8-Cyclo-7,8-dihydroguanosine 5'-triphosphate + 5'-Deoxyadenosine + L-Methionine + Acceptor (R09394, EC 4.1.99.22). Catalysed by GTP 3',8-cyclase / cyclic pyranopterin monophosphate synthase: 111249994.
2) (8S)-3',8-Cyclo-7,8-dihydroguanosine 5'-triphosphate => Precursor Z. (8S)-3',8-Cyclo-7,8-dihydroguanosine 5'-triphosphate + H2O <=> Precursor Z + Diphosphate (R11372, EC 4.6.1.17). Catalysed by cyclic pyranopterin monophosphate synthase: 111252579; GTP 3',8-cyclase / cyclic pyranopterin monophosphate synthase: 111249994.
3) Precursor Z => Molybdopterin. Precursor Z + 2 Thiocarboxy-[sulfur-carrier protein] <=> Molybdopterin + 2 Sulfur-carrier protein (R09395, EC 2.8.1.12). Catalysed by molybdopterin synthase catalytic subunit: Mocs2B (111245472).
4) Molybdopterin => Adenylated molybdopterin. ATP + Molybdopterin <=> Diphosphate + Adenylated molybdopterin (R09726, EC 2.7.7.75). Catalysed by gephyrin: cin (111246661).
5) Adenylated molybdopterin => Molybdoenzyme molybdenum cofactor. Adenylated molybdopterin + Molybdate <=> Molybdoenzyme molybdenum cofactor + AMP + H2O (R09735, EC 2.10.1.1). Catalysed by gephyrin: cin.

Tetrahydrofolate biosynthesis, GTP => THF (module M00126, partly present)
1) GTP => Formamidopyrimidine nucleoside triphosphate. GTP + H2O <=> Formamidopyrimidine nucleoside triphosphate (R00428, EC 3.5.4.16). Catalysed by GTP cyclohydrolase IA: Pu (111253046).
2) Formamidopyrimidine nucleoside triphosphate => 2,5-Diaminopyrimidine nucleoside triphosphate. Formamidopyrimidine nucleoside triphosphate + H2O <=> 2,5-Diaminopyrimidine nucleoside triphosphate + Formate (R05046, EC 3.5.4.16). Catalysed by GTP cyclohydrolase IA: Pu.
3) 2,5-Diaminopyrimidine nucleoside triphosphate <=> 2,5-Diamino-6-(5'-triphosphoryl-3',4'-trihydroxy-2'-oxopentyl)-amino-4-oxopyrimidine (R05048, EC 3.5.4.16). Catalysed by GTP cyclohydrolase IA: Pu.
4) 2,5-Diamino-6-(5'-triphosphoryl-3',4'-trihydroxy-2'-oxopentyl)-amino-4-oxopyrimidine => 7,8-Dihydroneopterin 3'-triphosphate. 7,8-Dihydroneopterin 3'-triphosphate + H2O <=> 2,5-Diamino-6-(5'-triphosphoryl-3',4'-trihydroxy-2'-oxopentyl)-amino-4-oxopyrimidine (R04639, EC 3.5.4.16). Catalysed by GTP cyclohydrolase IA: Pu.
5) 7,8-Dihydroneopterin 3'-triphosphate => Dihydroneopterin phosphate. Reaction R04638. No gene is listed for this step.
6) Dihydroneopterin phosphate => 7,8-Dihydroneopterin. Reaction R04621. No gene is listed for this step.
- Alternative to steps 5-6: 7,8-Dihydroneopterin 3'-triphosphate => 7,8-Dihydroneopterin. 7,8-Dihydroneopterin 3'-triphosphate + 3 H2O <=> 7,8-Dihydroneopterin + 3 Orthophosphate (R04620, EC 3.1.3.1). Catalysed by alkaline phosphatase: 111251435, 111253904.
7) 7,8-Dihydroneopterin => 6-(Hydroxymethyl)-7,8-dihydropterin. Reaction R03504. No gene is listed for this step.
8) 6-(Hydroxymethyl)-7,8-dihydropterin => 6-Hydroxymethyl-7,8-dihydropterin diphosphate. Reaction R03503. No gene is listed for this step.
9) From the product of step 7: 6-(Hydroxymethyl)-7,8-dihydropterin => Dihydropteroate. Reaction R03066. No gene is listed for this step.
10) From the product of step 8: 6-Hydroxymethyl-7,8-dihydropterin diphosphate => Dihydropteroate. Reaction R03067. No gene is listed for this step.
11) Dihydropteroate => Dihydrofolate. ATP + Dihydropteroate + L-Glutamate <=> ADP + Orthophosphate + Dihydrofolate (R02237, EC 6.3.2.17). Catalysed by folylpolyglutamate synthase: 111252747.
12) Dihydrofolate <=> Tetrahydrofolate. Tetrahydrofolate + NAD+ <=> Dihydrofolate + NADH + H+ (R00936, EC 1.5.1.3). Catalysed by dihydrofolate reductase: Dhfr (111248814). Alternatively: Tetrahydrofolate + NADP+ <=> Dihydrofolate + NADPH + H+ (R00939, EC 1.5.1.3). Catalysed by dihydrofolate reductase: Dhfr.

Further reactions
- 6-Pyruvoyltetrahydropterin => Tetrahydrobiopterin. Tetrahydrobiopterin + 2 NADP+ <=> 6-Pyruvoyltetrahydropterin + 2 NADPH + 2 H+ (R08208, EC 1.1.1.153). Catalysed by sepiapterin reductase: 111249680.
- Dihydrofolate <=> Folate. Dihydrofolate + NAD+ <=> Folate + NADH + H+ (R02235, EC 1.5.1.3). Catalysed by dihydrofolate reductase: Dhfr.
- Folate => Tetrahydrofolate. Tetrahydrofolate + 2 NAD+ <=> Folate + 2 NADH + 2 H+ (R00937, EC 1.5.1.3). Catalysed by dihydrofolate reductase: Dhfr.
- Tetrahydrofolate <=> THF-L-glutamate. ATP + Tetrahydrofolate + L-Glutamate <=> ADP + Orthophosphate + THF-L-glutamate (R00942, EC 6.3.2.17). Catalysed by folylpolyglutamate synthase: 111252747.
- Folate => Tetrahydrofolate. Tetrahydrofolate + 2 NADP+ <=> Folate + 2 NADPH + 2 H+ (R00940, EC 1.5.1.3). Catalysed by dihydrofolate reductase: Dhfr.
- Dihydrofolate <=> Folate. Dihydrofolate + NADP+ <=> Folate + NADPH + H+ (R02236, EC 1.5.1.3). Catalysed by dihydrofolate reductase: Dhfr.
- 6-Pyruvoyltetrahydropterin => Pyrimidodiazepine. Pyrimidodiazepine + Glutathione disulfide + H2O <=> 6-Pyruvoyltetrahydropterin + 2 Glutathione (R03984, EC 1.5.4.1). Catalysed by pyrimidodiazepine synthase: 111247779.
- 6-Pyruvoyltetrahydropterin => 6-Lactoyl-5,6,7,8-tetrahydropterin. 6-Lactoyl-5,6,7,8-tetrahydropterin + NADP+ <=> 6-Pyruvoyltetrahydropterin + NADPH + H+ (R04285, EC 1.1.1.184, 1.1.1.21). Catalysed by aldehyde reductase: 111255263; carbonyl reductase 1: 111252026, 111250985, 111251180.
- 6-Lactoyl-5,6,7,8-tetrahydropterin => Tetrahydrobiopterin. Tetrahydrobiopterin + NADP+ <=> 6-Lactoyl-5,6,7,8-tetrahydropterin + NADPH + H+ (R01813, EC 1.1.1.153). Catalysed by sepiapterin reductase: 111249680.
- Tetrahydrobiopterin => 4a-Hydroxytetrahydrobiopterin. L-Phenylalanine + Tetrahydrobiopterin + Oxygen <=> L-Tyrosine + 4a-Hydroxytetrahydrobiopterin (R07211, EC 1.14.16.1). Catalysed by phenylalanine-4-hydroxylase: Hn (111247812).
- 4a-Hydroxytetrahydrobiopterin => Dihydrobiopterin. 4a-Hydroxytetrahydrobiopterin <=> Dihydrobiopterin + H2O (R04734, EC 4.2.1.96). Catalysed by 4a-hydroxytetrahydrobiopterin dehydratase: 111248672, 111250833.
- Dihydrobiopterin <=> Tetrahydrobiopterin. Dihydrobiopterin + NADH + H+ <=> Tetrahydrobiopterin + NAD+ (R01793, EC 1.5.1.34). Catalysed by dihydropteridine reductase: Dhpr (111251992).
- Tetrahydrobiopterin => 4a-Hydroxytetrahydrobiopterin. L-Tyrosine + Tetrahydrobiopterin + Oxygen <=> 3,4-Dihydroxy-L-phenylalanine + 4a-Hydroxytetrahydrobiopterin (R07212, EC 1.14.16.2). Catalysed by tyrosine 3-monooxygenase: 111252586.
- Tetrahydrobiopterin => 4a-Hydroxytetrahydrobiopterin. L-Tryptophan + Tetrahydrobiopterin + Oxygen <=> 5-Hydroxy-L-tryptophan + 4a-Hydroxytetrahydrobiopterin (R07213, EC 1.14.16.4). Catalysed by tryptophan 5-monooxygenase: 111248677.
- Dihydrobiopterin <=> Tetrahydrobiopterin. Dihydrobiopterin + NADPH + H+ <=> Tetrahydrobiopterin + NADP+ (R01794, EC 1.5.1.34). Catalysed by dihydropteridine reductase: Dhpr.
- 7,8-Dihydrobiopterin => Tetrahydrobiopterin. Tetrahydrobiopterin + NADP+ <=> 7,8-Dihydrobiopterin + NADPH + H+ (R11765, EC 1.5.1.3). Catalysed by dihydrofolate reductase: Dhfr.
- Sepiapterin => 7,8-Dihydrobiopterin. 7,8-Dihydrobiopterin + NADP+ <=> Sepiapterin + NADPH + H+ (R02975, EC 1.1.1.153, 1.1.1.184). Catalysed by sepiapterin reductase: 111249680; carbonyl reductase 1: 111252026, 111250985, 111251180.
- 6-Pyruvoyltetrahydropterin => 6-(1'-Hydroxy-2'-oxopropyl)-tetrahydropterin. 6-(1'-Hydroxy-2'-oxopropyl)-tetrahydropterin + NADP+ <=> 6-Pyruvoyltetrahydropterin + NADPH + H+ (R11763, EC 1.1.1.153). Catalysed by sepiapterin reductase: 111249680.
- 6-(1'-Hydroxy-2'-oxopropyl)-tetrahydropterin => Tetrahydrobiopterin. Tetrahydrobiopterin + NADP+ <=> 6-(1'-Hydroxy-2'-oxopropyl)-tetrahydropterin + NADPH + H+ (R11764, EC 1.1.1.21). Catalysed by aldehyde reductase: 111255263.
- THF-polyglutamate <=> THF-polyglutamate. ATP + THF-polyglutamate(n) + L-Glutamate <=> ADP + Orthophosphate + THF-polyglutamate(n+1) (R04241, EC 6.3.2.17). Catalysed by folylpolyglutamate synthase: 111252747.
- THF-polyglutamate => Tetrahydrofolate. THF-polyglutamate + (n-1) H2O <=> Tetrahydrofolate + (n-1) L-Glutamate (R04242, EC 3.4.19.9). Catalysed by gamma-glutamyl hydrolase: 111251856.

Modules complete in this genome
- Molybdenum cofactor biosynthesis, GTP => molybdenum cofactor (M00880)
